EMBL GEMs Chlorobium limicola DSM 245: Fatty Acid Metabolism
Organism: Chlorobium limicola DSM 245
5 reactions.
The model file names no subsystems; reactions are grouped by the subsystem or pathway that their identifiers have in BiGG, VMH, KEGG or MetaCyc, so a group may be only a fragment of its pathway.

reaction | equation | compartment | EC | gene rule | PMID
DESAT16: Palmitoyl CoA desaturase  n C160CoA   n C161CoA | H+ + NADPH + O2 + Palmitoyl-CoA (n-C16:0CoA) => 2 H2O + Hexadecenoyl-CoA (n-C16:1CoA) + NADP+ | cytosol | 1.14.19.1 | - | -
FAO10 | ATP + 9 CoA + 7 FAD + 8 H2O + 8 NAD+ + Octadecenoate (n-C18:1) => 9 Acetyl-CoA + AMP + 7 FADH2 + 8 H+ + 8 NADH + Diphosphate | cytosol | - | - | -
FAO11 | ATP + 8 CoA + 6 FAD + 7 H2O + Hexadecenoate (n-C16:1) + 7 NAD+ => 8 Acetyl-CoA + AMP + 6 FADH2 + 7 H+ + 7 NADH + Diphosphate | cytosol | - | - | -
FAO3: Fatty acid oxidation (octadecanoate) | ATP + 9 CoA + 8 FAD + 8 H2O + 8 NAD+ + Octadecanoate (n-C18:0) => 9 Acetyl-CoA + AMP + 8 FADH2 + 8 H+ + 8 NADH + Diphosphate | cytosol | - | - | -
PLCD | H2O + Phosphatidyl 1D myo inositol => 1,2-Diacyl-sn-glycerol (dihexadecanoyl, n-C16:0) + H+ + 1D-myo-Inositol 1-phosphate | cytosol | - | - | -